Molybdopterin biosynthesis in Rhynochetos jubatus

Class: Cofactor biosynthesis. Proteins placed by automatic annotation (unreviewed entries).

Member: molybdopterin molybdotransferase (EC 2.10.1.1); molybdopterin adenylyltransferase (EC 2.7.7.75). Genes: Gphn (RHYJUB_R00831, A0A7K6RCD4)
  adenylyl-molybdopterin + molybdate = Mo-molybdopterin + AMP + H(+) [RHEA:35047]
  molybdopterin + ATP + H(+) = adenylyl-molybdopterin + diphosphate [RHEA:31331]
Member: cyclic pyranopterin monophosphate synthase (EC 4.6.1.17); GTP 3',8-cyclase (EC 4.1.99.22). Genes: Mocs1 (RHYJUB_R06288, A0A7K6RNR5)
  (8S)-3',8-cyclo-7,8-dihydroguanosine 5'-triphosphate = cyclic pyranopterin phosphate + diphosphate [RHEA:49580]
  GTP + AH2 + S-adenosyl-L-methionine = (8S)-3',8-cyclo-7,8-dihydroguanosine 5'-triphosphate + 5'-deoxyadenosine + L-methionine + A + H(+) [RHEA:49576]
Other members. Genes: Mocs2_1 (RHYJUB_R15136, A0A7K6S7N0)
